Pinene, camphor and geraniol degradation - Klebsiella oxytoca KONIH1
KEGG pathway kok00907
Organism: Klebsiella oxytoca KONIH1 (Prokaryotes > Bacteria > Enterobacteria > Klebsiella)
Derived from the reference map by orthology, which does not show that the pathway is active here.
Class: Metabolism > Metabolism of terpenoids and polyketides

## Reactions
  Geraniol => Geranial. Geraniol + NADP+ <=> Geranial + NADPH + H+ (R03581, EC 1.1.1.183). Catalysed by alcohol/geraniol dehydrogenase (NADP+): KONIH1_03075.
  7-Methyl-3-oxo-6-octenoyl-CoA => 5-Methylhex-4-enoyl-CoA. 7-Methyl-3-oxo-6-octenoyl-CoA + CoA <=> 5-Methylhex-4-enoyl-CoA + Acetyl-CoA (R08091, EC 2.3.1.16). Catalysed by acetyl-CoA acyltransferase: fadA (KONIH1_01300), fadI (KONIH1_20870).
  (2E)-5-Methylhexa-2,4-dienoyl-CoA => 3-Hydroxy-5-methylhex-4-enoyl-CoA. (2E)-5-Methylhexa-2,4-dienoyl-CoA + H2O <=> 3-Hydroxy-5-methylhex-4-enoyl-CoA (R08093, EC 4.2.1.17). Catalysed by enoyl-CoA hydratase: KONIH1_13515; 3-hydroxyacyl-CoA dehydrogenase / enoyl-CoA hydratase / 3-hydroxybutyryl-CoA epimerase: fadJ (KONIH1_20865); 3-hydroxyacyl-CoA dehydrogenase / enoyl-CoA hydratase / 3-hydroxybutyryl-CoA epimerase / enoyl-CoA isomerase: fadB (KONIH1_01305).
  3-Hydroxy-5-methylhex-4-enoyl-CoA => 5-Methyl-3-oxo-4-hexenoyl-CoA. 3-Hydroxy-5-methylhex-4-enoyl-CoA + NAD+ <=> 5-Methyl-3-oxo-4-hexenoyl-CoA + NADH + H+ (R08094, EC 1.1.1.35). Catalysed by 3-hydroxyacyl-CoA dehydrogenase / enoyl-CoA hydratase / 3-hydroxybutyryl-CoA epimerase: fadJ; 3-hydroxyacyl-CoA dehydrogenase / enoyl-CoA hydratase / 3-hydroxybutyryl-CoA epimerase / enoyl-CoA isomerase: fadB.
  5-Methyl-3-oxo-4-hexenoyl-CoA => 3-Methylcrotonyl-CoA. 5-Methyl-3-oxo-4-hexenoyl-CoA + CoA <=> 3-Methylcrotonyl-CoA + Acetyl-CoA (R08095, EC 2.3.1.16). Catalysed by acetyl-CoA acyltransferase: fadA, fadI.
  cis-2-Methyl-5-isopropylhexa-2,5-dienoyl-CoA => 3-Hydroxy-2,6-dimethyl-5-methylene-heptanoyl-CoA. cis-2-Methyl-5-isopropylhexa-2,5-dienoyl-CoA + H2O <=> 3-Hydroxy-2,6-dimethyl-5-methylene-heptanoyl-CoA (R06411, EC 4.2.1.17). Catalysed by enoyl-CoA hydratase: KONIH1_13515; 3-hydroxyacyl-CoA dehydrogenase / enoyl-CoA hydratase / 3-hydroxybutyryl-CoA epimerase: fadJ; 3-hydroxyacyl-CoA dehydrogenase / enoyl-CoA hydratase / 3-hydroxybutyryl-CoA epimerase / enoyl-CoA isomerase: fadB.
  trans-2-Methyl-5-isopropylhexa-2,5-dienoyl-CoA => 3-Hydroxy-2,6-dimethyl-5-methylene-heptanoyl-CoA. trans-2-Methyl-5-isopropylhexa-2,5-dienoyl-CoA + H2O <=> 3-Hydroxy-2,6-dimethyl-5-methylene-heptanoyl-CoA (R06412, EC 4.2.1.17). Catalysed by enoyl-CoA hydratase: KONIH1_13515; 3-hydroxyacyl-CoA dehydrogenase / enoyl-CoA hydratase / 3-hydroxybutyryl-CoA epimerase: fadJ; 3-hydroxyacyl-CoA dehydrogenase / enoyl-CoA hydratase / 3-hydroxybutyryl-CoA epimerase / enoyl-CoA isomerase: fadB.
  Nerol => cis-Citral. Nerol + NADP+ <=> cis-Citral + NADPH + H+ (R08083, EC 1.1.1.183). Catalysed by alcohol/geraniol dehydrogenase (NADP+): KONIH1_03075.
